A KEGG organism pathway
Organism: Streptomyces boninensis TBRC7755
Genes are placed on KEGG's reference pathway by orthology. The organism may not use every step.
Only part of this genome's gene assignments is listed here.

Reactions
* 4-Aminobutanoate <=> Succinate semialdehyde. 4-Aminobutanoate + 2-Oxoglutarate <=> Succinate semialdehyde + L-Glutamate (R01648, EC 2.6.1.19). Catalysed by 4-aminobutyrate aminotransferase / (S)-3-amino-2-methylpropionate transaminase / 5-aminovalerate transaminase: gabT (ACNNMR_32650).
* Pyruvate => (S)-2-Acetolactate. (S)-2-Acetolactate + CO2 <=> 2 Pyruvate (R00226, EC 2.2.1.6). Catalysed by acetolactate synthase I/III small subunit: ilvN (ACNNMR_31305).
* Butanal => Butanoyl-CoA. Butanal + CoA + NAD+ <=> Butanoyl-CoA + NADH + H+ (R01172, EC 1.2.1.10). Catalysed by acetaldehyde dehydrogenase / alcohol dehydrogenase: adhE (ACNNMR_40745).
* Crotonoyl-CoA => Butanoyl-CoA. Butanoyl-CoA + NADP+ <=> Crotonoyl-CoA + NADPH + H+ (R09738, EC 1.3.1.86). Catalysed by crotonyl-CoA reductase: ccrA (ACNNMR_37375).

The pathway described above: Butanoate metabolism - Streptomyces boninensis TBRC7755
KEGG pathway sbon00650
Class: Metabolism > Carbohydrate metabolism
